Myo-inositol biosynthesis in Crotophaga sulcirostris

Class: Polyol metabolism. Proteins placed by automatic annotation (unreviewed entries).

Sub-pathway: myo-inositol from D-glucose 6-phosphate
Step 2 of 2: inositol-phosphate phosphatase (EC 3.1.3.25). Genes: Impa2 (CROSUL_R05412, A0A7K5I4U7)
  a myo-inositol phosphate + H2O = myo-inositol + phosphate [RHEA:24056]

Not placed at a step:
Other members. Genes: Impa1 (CROSUL_R08176, A0A7K5HF73)
